Biosynthesis of various plant secondary metabolites - Chryseobacterium suipulveris
KEGG pathway csup00999
Organism: Chryseobacterium suipulveris (Prokaryotes > Bacteria > Bacteroidota > Chryseobacterium)
The steps and any description are KEGG's general ones. This genome's genes are matched to them by orthology.
Only part of this genome's gene assignments is listed here.
Class: Metabolism > Biosynthesis of other secondary metabolites

Reactions:
* L-Methionine => S-Adenosyl-L-methionine. Orthophosphate + Diphosphate + S-Adenosyl-L-methionine <=> ATP + L-Methionine + H2O (R00177, EC 2.5.1.6). Catalysed by S-adenosylmethionine synthetase: metK (MTP09_12960).
